UDP-alpha-D-xylose biosynthesis in Paramagnetospirillum marisnigri

Class: Nucleotide-sugar biosynthesis. Proteins placed by automatic annotation (unreviewed entries).

Other members. Genes: A6A04_04270 (A0A178MHE5)
